FAD biosynthesis in Polaribacter gangjinensis

Class: Cofactor biosynthesis. Proteins placed by automatic annotation (unreviewed entries).

Sub-pathway: FAD from FMN
Step 1 of 1: FAD synthase (EC 2.7.7.2); riboflavin kinase (EC 2.7.1.26). Genes: BTO13_10040 (A0A2S7WF19)
  FMN + ATP + H(+) = FAD + diphosphate [RHEA:17237]
  riboflavin + ATP = FMN + ADP + H(+) [RHEA:14357]
